One subsystem of EMBL GEMs Prevotella ihumii Marseille P3385, a genome-scale metabolic model of Prevotella ihumii Marseille P3385: 9 reactions.
The model file names no subsystems; reactions are grouped by the subsystem or pathway that their identifiers have in BiGG, VMH, KEGG or MetaCyc, so a group may be only a fragment of its pathway.

reaction | equation | compartment | EC | gene rule | PMID
FASm220 | 3 H+ + (S)-Methylmalonyl-CoA + 2 Nicotinamide adenine dinucleotide phosphate - reduced + Arachidic acid => CO2 + Coenzyme A + H2O + 2 Nicotinamide adenine dinucleotide phosphate + Methyl behenic acid | cytosol | - | - | -
FASm240 | 3 H+ + (S)-Methylmalonyl-CoA + 2 Nicotinamide adenine dinucleotide phosphate - reduced + Methyl behenic acid => CO2 + Coenzyme A + H2O + 2 Nicotinamide adenine dinucleotide phosphate + Dimethyl lignoceric acid | cytosol | - | - | -
FASm260 | 3 H+ + (S)-Methylmalonyl-CoA + 2 Nicotinamide adenine dinucleotide phosphate - reduced + Dimethyl lignoceric acid => CO2 + Coenzyme A + H2O + 2 Nicotinamide adenine dinucleotide phosphate + Tri-methyl hexacosanoate | cytosol | - | - | -
FASm280 | 3 H+ + (S)-Methylmalonyl-CoA + 2 Nicotinamide adenine dinucleotide phosphate - reduced + Tri-methyl hexacosanoate => CO2 + Coenzyme A + H2O + 2 Nicotinamide adenine dinucleotide phosphate + Tetra-methyl octacosanoate | cytosol | - | - | -
PDIMAS | 2 H+ + 2 Tetra-methyl octacosanoate + Phthiocerol A => 2 H2O + Phthiocerol dimycocerosate A (Mtb) | cytosol | - | - | -
PREPTHS | 14 H+ + 2 Malonyl-CoA + 2 (S)-Methylmalonyl-CoA + 10 Nicotinamide adenine dinucleotide phosphate - reduced + Eicosanoyl-ACP (n-C20:0) => 2 CO2 + 4 Coenzyme A + 5 H2O + 10 Nicotinamide adenine dinucleotide phosphate + Phthiocerol precursor bound ACP | cytosol | - | - | -
PREPHACPH | H2O + Phthiocerol precursor bound ACP => Acyl carrier protein + H+ + Phthiocerol precursor | cytosol | - | - | -
PHTHDLS | H+ + Phthiocerol precursor => CO2 + Phthiodolone | cytosol | - | - | -
PHTHS | S-Adenosyl-L-methionine + Nicotinamide adenine dinucleotide phosphate - reduced + Phthiodolone => S-Adenosyl-L-homocysteine + Nicotinamide adenine dinucleotide phosphate + Phthiocerol A | cytosol | - | - | -

Subsystem: Membrane Metabolism